MapMan bin: DNA damage response > DNA repair polymerase activities > DNA polymerase lambda (POLL)
Species: Utricularia gibba
Database: MapMan bin assignment (PLAZA 5.0)
Identifier: 14.2.4
Parent bin: DNA damage response > DNA repair polymerase activities

Genes assigned to this bin (1):
- unitig_748.g7742
